Path2Models BMID000000141755: Methane metabolism
Organism: Vanderwaltozyma polyspora (strain ATCC 22028 / DSM 70294)
22 reactions and 36 genes.
The model assigns no subsystems; reactions are grouped by the KEGG pathway of their KEGG reaction, so a group may be only a fragment of its pathway. Arrows are two-way because the pipeline did not curate directions.

- D-fructofuranose 1,6-bisphosphate(4-) <=> D-glyceraldehyde 3-phosphate + glycerone phosphate in the intracellular. D-fructose-1,6-bisphosphate D-glyceraldehyde-3-phosphate-lyase (glycerone-phosphate-forming) (EC 4.1.2.13), encoded by FBA1 or Kpol_278p5.
- H(+) + ADP + glycerone phosphate <=> ATP + glycerone in the intracellular. ATP:glycerone phosphotransferase (EC 2.7.1.29), encoded by DAK1.
- H(+) + D-fructofuranose 1,6-bisphosphate(4-) + ADP <=> ATP + beta-D-fructofuranose 6-phosphate(2-) in the intracellular. ATP:D-fructose-6-phosphate 1-phosphotransferase (EC 2.7.1.11), encoded by Kpol_1018p12 or PFK1 or Kpol_1060p13 or FBP1.
- H2O + D-fructofuranose 1,6-bisphosphate(4-) <=> beta-D-fructofuranose 6-phosphate(2-) + phosphate in the intracellular. D-Fructose-1,6-bisphosphate 1-phosphohydrolase (EC 3.1.3.11), encoded by FBP1 or Kpol_1018p12 or PFK1 or Kpol_1060p13.
- diphosphate(3-) + AMP + acetyl-CoA(4-) <=> CoA + acetate + ATP in the intracellular. Acetate:CoA ligase (AMP-forming) (EC 6.2.1.1), encoded by ACS2 or ACS1.
- H(+) + NADH(2-) + oxaloacetate <=> NAD(+) + (S)-malate in the intracellular. (S)-malate:NAD+ oxidoreductase (EC 1.1.1.299, 1.1.1.37, 1.1.1.38), encoded by Kpol_1020p28 or MDH3 or MDH1.
- H(+) + NADH(2-) + 3-phospho-hydroxypyruvate <=> 3-phospho-D-glycerate + NAD(+) in the intracellular. 3-Phospho-D-glycerate:NAD+ 2-oxidoreductase (EC 1.1.1.95), encoded by Kpol_387p9 or Kpol_411p5.
- 3-phospho-D-glycerate <=> 2-phospho-D-glycerate in the intracellular. 2-Phospho-D-glycerate 2,3-phosphomutase (EC 5.4.2.1, 5.4.2.4), encoded by GPM3 or Kpol_413p15 or SHB17 or GPM1.
- H2O + phosphoenolpyruvate <=> 2-phospho-D-glycerate in the intracellular. 2-phospho-D-glycerate hydro-lyase (phosphoenolpyruvate-forming) (EC 4.2.1.11), encoded by Kpol_1050p87 or Kpol_260p5.
- H(+) + NADH(2-) + S-formylglutathionate(1-) <=> S-(hydroxymethyl)glutathione(1-) + NAD(+) in the intracellular. S-(hydroxymethyl)glutathione dehydrogenase (EC 1.-.-.-, 1.1.1.284), encoded by SFA1.
- H(+) + NADH(2-) + formaldehyde <=> methanol + NAD(+) in the intracellular. methanol:NAD+ oxidoreductase (EC 1.1.1.244), encoded by CTT1 or CTA1.
- hydrogen peroxide + formaldehyde <=> methanol + dioxygen in the intracellular. Methanol:oxygen oxidereductase (EC 1.1.3.13), encoded by CTT1 or CTA1.
- 2 H(+) + 2 ferrocytochrome c + formaldehyde <=> methanol + 2 ferricytochrome c in the intracellular. methanol:ferricytochrome-c oxidoreductase (EC 1.1.2.7), encoded by CTT1 or CTA1.
- 2-oxoglutarate + O-phospho-L-serine <=> 3-phospho-hydroxypyruvate + L-glutamate in the intracellular. 3-Phosphoserine:2-oxoglutarate aminotransferase (EC 2.6.1.52), encoded by SER1.
- H2O + O-phospho-L-serine <=> L-serine + phosphate in the intracellular. O-phospho-L-serine phosphohydrolase (EC 3.1.3.2, 3.1.3.26, 3.1.3.3, 3.1.3.8), encoded by SER2.
- L-serine + glyoxylate <=> glycine + 3-hydroxypyruvate in the intracellular. L-Serine:glyoxylate aminotransferase (EC 2.6.1.45), encoded by AGX1 or Kpol_1035p36 or Kpol_1058p20.
- (6R)-5,10-methylenetetrahydrofolate + H2O + glycine <=> L-serine + (6S)-5,6,7,8-tetrahydrofolate in the intracellular. 5,10-Methylenetetrahydrofolate:glycine hydroxymethyltransferase (EC 2.1.2.1), encoded by Kpol_1035p36 or Kpol_1058p20 or GCV1.
- H2O + glycine + 5,10-methylenetetrahydromethanopterin(3-) <=> L-serine + 5,6,7,8-tetrahydromethanopterin(3-) in the intracellular. 5,10-methylenetetrahydromethanopterin:glycine hydroxymethyltransferase (EC 2.1.2.-, 2.1.2.1), encoded by Kpol_1035p36 or Kpol_1058p20.
- H2O + S-formylglutathionate(1-) <=> H(+) + formate + glutathione in the intracellular. S-Formylglutathione hydrolase (EC 3.1.2.12), encoded by Kpol_1066p25.
- H(+) + oxaloacetate + phosphate <=> CO(2) + H2O + phosphoenolpyruvate in the intracellular. phosphate:oxaloacetate carboxy-lyase (adding phosphate;phosphoenolpyruvate-forming) (EC 4.1.1.31), encoded by PCK1.
- H(+) + CO(2) + reduced ferredoxin + acetyl-CoA(4-) <=> CoA + oxidized ferredoxin + pyruvate in the intracellular. pyruvate:ferredoxin 2-oxidoreductase (CoA-acetylating) (EC 1.2.7.-, 1.2.7.1), encoded by LPD1 or LAT1 or PDA1 or PDB1.
- H2O + pyruvate + ATP <=> 2 H(+) + AMP + phosphoenolpyruvate + phosphate in the intracellular. ATP:pyruvate,water phosphotransferase (EC 2.7.9.2), encoded by Kpol_367p8.